Peroxisome - Brachybacterium kimchii
KEGG pathway bki04146
Organism: Brachybacterium kimchii (Prokaryotes > Bacteria > Actinomycetota > Brachybacterium)
Projected from a reference pathway through KEGG orthologs, so not all of it need apply to this organism.
Class: Cellular Processes > Transport and catabolism

## Genes
- M4486_00235: acyl-CoA dehydrogenase family protein [K00232; EC 1.3.3.6]
- M4486_06575: AMP-dependent synthetase/ligase [K01897; EC 6.2.1.3]
- nudC (M4486_07880): NAD(+) diphosphatase [K03426; EC 3.6.1.22]
- M4486_18200: FAD-binding oxidoreductase [K00803; EC 2.5.1.26]
- mvk (M4486_02070): mevalonate kinase [K00869; EC 2.7.1.36]
- M4486_00970: NADP-dependent isocitrate dehydrogenase [K00031; EC 1.1.1.42]
- M4486_09590: catalase [K03781; EC 1.11.1.6]
- M4486_02200: superoxide dismutase [K04564; EC 1.15.1.1]
- M4486_14070: superoxide dismutase [K04564; EC 1.15.1.1]
